Receptor: LRP8
Organism: Equus caballus

Ligands in cell-cell communication lists:
APOE: listed by ConnectomeDB2025; inferred from the human pair; PMID 12167620, 12950167
CLU (Clusterin): listed by ConnectomeDB2025; inferred from the human pair; PMID 24381170
RELN: listed by ConnectomeDB2025; inferred from the human pair; PMID 10571240, 12167620, 12670700, 12899622
SELENOP: listed by ConnectomeDB2025; inferred from the human pair; PMID 37435859
SPON1: listed by ConnectomeDB2025; inferred from the human pair; PMID 21488757